Organism: Hyaloscypha hepaticicola. Proteins placed by automatic annotation (unreviewed entries).

Member: tRNA 4-demethylwyosine synthase (AdoMet-dependent) (EC 4.1.3.44). Genes: NA56DRAFT_755624 (A0A2J6PI16)
  N(1)-methylguanosine(37) in tRNA(Phe) + pyruvate + S-adenosyl-L-methionine = 4-demethylwyosine(37) in tRNA(Phe) + 5'-deoxyadenosine + L-methionine + CO2 + H2O [RHEA:36347]
Member: tRNA(Phe) (4-demethylwyosine(37)-C(7)) aminocarboxypropyltransferase (EC 2.5.1.114). Genes: NA56DRAFT_680504 (A0A2J6PXJ9)
  4-demethylwyosine(37) in tRNA(Phe) + S-adenosyl-L-methionine = 4-demethyl-7-[(3S)-3-amino-3-carboxypropyl]wyosine(37) in tRNA(Phe) + S-methyl-5'-thioadenosine + H(+) [RHEA:36355]
Member: tRNA(Phe) {7-[3-amino-3-(methoxycarbonyl)propyl]wyosine(37)-N}-methoxycarbonyltransferase (EC 2.3.1.231); tRNA(Phe) [7-(3-amino-3-carboxypropyl)wyosine(37)-O]-methyltransferase (EC 2.1.1.290). Genes: NA56DRAFT_136187 (A0A2J6QMM3)
  7-[(3S)-(3-amino-3-methoxycarbonyl)propyl]wyosine(37) in tRNA(Phe) + S-adenosyl-L-methionine + CO2 = wybutosine(37) in tRNA(Phe) + S-adenosyl-L-homocysteine + 2 H(+) [RHEA:37119]
  7-[(3S)-3-amino-3-carboxypropyl]wyosine(37) in tRNA(Phe) + S-adenosyl-L-methionine = 7-[(3S)-(3-amino-3-methoxycarbonyl)propyl]wyosine(37) in tRNA(Phe) + S-adenosyl-L-homocysteine [RHEA:36903]

Pathway: wybutosine-tRNA(Phe) biosynthesis (trna modification) in Hyaloscypha hepaticicola.
